Organism: Candidozyma duobushaemuli. Proteins placed by automatic annotation (unreviewed entries).

Member: D-lactate dehydrogenase (cytochrome) (EC 1.1.2.4). Genes: CXQ87_000321 (A0A2V1AIP2)
  (R)-lactate + 2 Fe(III)-[cytochrome c] = 2 Fe(II)-[cytochrome c] + pyruvate + 2 H(+) [RHEA:13521]

Pathway: biotin biosynthesis (cofactor biosynthesis) in Candidozyma duobushaemuli.
